Pathway: Arginine biosynthesis - Pyrococcus horikoshii
KEGG pathway pho00220
Organism: Pyrococcus horikoshii (Prokaryotes > Archaea > Methanobacteriota > Pyrococcus)
The steps and any description are KEGG's general ones. This genome's genes are matched to them by orthology.
Class: Metabolism > Amino acid metabolism

Ornithine biosynthesis, mediated by LysW, glutamate => ornithine (module M00763, partly present)
Step 1: L-Glutamate => LysW-L-glutamate. L-Glutamate + alpha-Aminoadipate carrier protein LysW + ATP <=> LysW-L-glutamate + ADP + Orthophosphate (R10929, EC 6.3.2.60). Catalysed by alpha-aminoadipate-LysW ligase/glutamate-LysW ligase: PH1721.
Step 2: LysW-L-glutamate => LysW-L-glutamyl 5-phosphate. LysW-L-glutamate + ATP <=> LysW-L-glutamyl 5-phosphate + ADP (R10930, EC 2.7.2.19). Catalysed by [amino group carrier protein]-L-2-aminoadipate/L-glutamate 6-kinase: PH1718.
Step 3: LysW-L-glutamyl 5-phosphate => LysW-L-glutamate 5-semialdehyde. LysW-L-glutamyl 5-phosphate + NADPH + H+ <=> LysW-L-glutamate 5-semialdehyde + NADP+ + Orthophosphate (R10931, EC 1.2.1.106). Catalysed by [amino group carrier protein]-6-phospho-L-2-aminoadipate/5-phospho-L-glutamate reductase: PH1720.
Step 4: LysW-L-glutamate 5-semialdehyde => LysW-L-ornithine. LysW-L-glutamate 5-semialdehyde + L-Glutamate <=> LysW-L-ornithine + 2-Oxoglutarate (R10932, EC 2.6.1.-). Catalysed by [amino-group carrier protein]-gamma-(L-lysyl/L-ornithyl)-L-glutamate aminotransferase: PH1716.
Step 5: LysW-L-ornithine => L-Ornithine. LysW-L-ornithine + H2O <=> L-Ornithine + alpha-Aminoadipate carrier protein LysW (R10933, EC 3.5.1.132). Catalysed by [amino group carrier protein]-lysine/ornithine hydrolase: PH1715.

Further reactions
- N-Acetyl-L-citrulline => L-Citrulline. N-Acetyl-L-citrulline + H2O <=> Acetate + L-Citrulline (R09107, EC 3.5.1.16). Catalysed by acetylornithine deacetylase: PH1153.
- Ammonia => L-Glutamine. ATP + L-Glutamate + Ammonia <=> ADP + Orthophosphate + L-Glutamine (R00253, EC 6.3.1.2). Catalysed by glutamine synthetase: PH0359.
- Carbamoyl phosphate => L-Citrulline. Carbamoyl phosphate + L-Ornithine <=> Orthophosphate + L-Citrulline (R01398, EC 2.1.3.3). Catalysed by ornithine carbamoyltransferase: PH0726.
- N-Acetylornithine => L-Ornithine. N-Acetylornithine + H2O <=> Acetate + L-Ornithine (R00669, EC 3.5.1.16). Catalysed by acetylornithine deacetylase: PH1153.
- L-Glutamate <=> Ammonia. L-Glutamate + NAD+ + H2O <=> 2-Oxoglutarate + Ammonia + NADH + H+ (R00243, EC 1.4.1.3). Catalysed by glutamate dehydrogenase (NAD(P)+): PH1593.
- Ammonia <=> Carbamoyl phosphate. ATP + Ammonia + HCO3- <=> ADP + Carbamoyl phosphate + H2O (R00150, EC 2.7.2.2). Catalysed by carbamate kinase: PH1282.
- L-Glutamate <=> Ammonia. L-Glutamate + NADP+ + H2O <=> 2-Oxoglutarate + Ammonia + NADPH + H+ (R00248, EC 1.4.1.3). Catalysed by glutamate dehydrogenase (NAD(P)+): PH1593.
- L-Glutamine => Ammonia. L-Glutamine + H2O <=> L-Glutamate + Ammonia (R00256, EC 3.5.1.2). Catalysed by phosphoribosylformylglycinamidine synthase subunit PurQ / glutaminase: PH1955.
- 2-Oxoglutarate => L-Glutamate. L-Aspartate + 2-Oxoglutarate <=> Oxaloacetate + L-Glutamate (R00355, EC 2.6.1.1). Catalysed by aspartate aminotransferase: PH0771.

Compounds on the reference map, across all species
CO2; Ammonia; L-Glutamate; 2-Oxoglutarate; L-Aspartate; L-Arginine; L-Glutamine; L-Ornithine; Urea; Fumarate; Carbamoyl phosphate; L-Citrulline; N-Acetylornithine; N-Acetyl-L-glutamate; Urea-1-carboxylate; N-Acetyl-L-glutamate 5-semialdehyde; N-(L-Arginino)succinate; N-Acetyl-L-glutamate 5-phosphate; N-Acetyl-L-citrulline; LysW-L-glutamate; LysW-L-glutamyl 5-phosphate; LysW-L-glutamate 5-semialdehyde; LysW-L-ornithine

Related pathways
- Citrate cycle (TCA cycle); Pyrimidine metabolism; Alanine, aspartate and glutamate metabolism; Arginine and proline metabolism; D-Amino acid metabolism; Nitrogen metabolism
